Organism: Chimaeribacter arupi. Proteins placed by automatic annotation (unreviewed entries).

Sub-pathway: 1-deoxy-D-xylulose 5-phosphate from D-glyceraldehyde 3-phosphate and pyruvate
Step 1 of 1: 1-deoxy-D-xylulose-5-phosphate synthase (EC 2.2.1.7). Genes: dxs (CYR34_06635, A0A2N5EQQ4)
  D-glyceraldehyde 3-phosphate + pyruvate + H(+) = 1-deoxy-D-xylulose 5-phosphate + CO2 [RHEA:12605]

Pathway: 1-deoxy-D-xylulose 5-phosphate biosynthesis (metabolic intermediate biosynthesis) in Chimaeribacter arupi.
